Organism: Anthocerotibacter panamensis C109, genome GCF_018389385.1 (Cyanobacteriota); 4 of 8 orthologous groups of one pathway present.

- PlsC, 1-acyl-sn-glycerol-3-phosphate acyltransferase (COG0204; EC 2.3.1.51): IL331_RS05085 (WP_218082039.1, 251 aa), IL331_RS06520 (WP_218082306.1, 210 aa), IL331_RS13700 (WP_218079942.1, 202 aa)
- CdsA, CDP-diglyceride synthetase (COG0575; EC 2.7.7.41): IL331_RS09375 (WP_218082844.1, 266 aa)
- Cls, Phosphatidylserine/phosphatidylglycerophosphate/cardiolipin synthase (COG1502; EC 2.7.8.8): IL331_RS00200 (WP_218081148.1, 599 aa)
- PgsA, Phosphatidylglycerophosphate synthase (COG0558; EC 2.7.8.5): IL331_RS10565 (WP_218079357.1, 165 aa)
Not found in this genome: PlsB (COG2937), Psd (COG0688), PgpA (COG1267), PgpB (COG0671)

Pathway or system: Phospholipid biosynthesis.
